Coenzyme metabolism > molybdenum cofactor biosynthesis > molybdopterin biosynthesis > molybdopterin synthase complex > catalytic component CNX6
Populus trichocarpa, MapMan bin assignment (PLAZA 5.0)

Identifier: 7.1.2.2.1
Parent bin: Coenzyme metabolism > molybdenum cofactor biosynthesis > molybdopterin biosynthesis > molybdopterin synthase complex

Genes assigned to this bin (1):
- LOC7480103 (molybdopterin synthase catalytic subunit)
